TRNA-queuosine biosynthesis in Corynebacterium kutscheri

Class: tRNA modification. Proteins placed by automatic annotation (unreviewed entries).

Member: tRNA-guanosine(34) preQ1 transglycosylase (EC 2.4.2.29). Genes: tgt (UL82_00655, A0A0F6QY57)
  7-aminomethyl-7-carbaguanine + guanosine(34) in tRNA = 7-aminomethyl-7-carbaguanosine(34) in tRNA + guanine [RHEA:24104]
